# Cell cycle organisation > mitosis and meiosis > sister chromatid separation > cohesin establishment > N-acetyltransferase cohesin cofactor (CTF7)

Organism: Amborella trichopoda
Source: MapMan bin assignment (PLAZA 5.0)

Genes assigned to this bin (3):
- ATR1127G225
- ATR0772G001
- ATR0772G111

Identifier: 13.3.4.3.3
Parent bin: Cell cycle organisation > mitosis and meiosis > sister chromatid separation > cohesin establishment
